AGORA2 Bacillus thuringiensis ERR2230164: Folate metabolism
Organism: Bacillus thuringiensis ERR2230164
21 reactions and 17 genes.

- chorismate + L-glutamine -> 4-amino-4-deoxychorismate + L-glutamate in the cytosol. 4-amino-4-deoxychorismate synthase (EC 2.6.1.85), encoded by ERR2230164.contigs.RAST.CDS.1042 or ERR2230164.contigs.RAST.CDS.4688 or ERR2230164.contigs.RAST.CDS.1041. MetaNetX MNXR30623.
- 4-amino-4-deoxychorismate -> 4-Aminobenzoate + proton + Pyruvate in the cytosol. 4-aminobenzoate synthase (EC 4.1.3.38), encoded by ERR2230164.contigs.RAST.CDS.1043. MetaNetX MNXR467.
- 2-Amino-4-hydroxy-6-hydroxymethyl-7,8-dihydropteridine + 4-Aminobenzoate -> Dihydropteroate + Water in the cytosol. dihydropteroate synthase (EC 2.5.1.15), encoded by ERR2230164.contigs.RAST.CDS.1044. MetaNetX MNXR1587.
- ATP + Dihydropteroate + L-glutamate -> ADP + 7,8-Dihydrofolate + proton + hydrogenphosphate in the cytosol. dihydrofolate synthase (EC 6.3.2.12), encoded by ERR2230164.contigs.RAST.CDS.5079 and ERR2230164.contigs.RAST.CDS.5079. MetaNetX MNXR32670.
- 7,8-Dihydrofolate + Nicotinamide adenine dinucleotide phosphate <-> Folate + Nicotinamide adenine dinucleotide phosphate - reduced in the cytosol. dihydrofolate reductase (EC 1.5.1.3), encoded by ERR2230164.contigs.RAST.CDS.4500 or ERR2230164.contigs.RAST.CDS.4082. MetaNetX MNXR2269.
- 7,8-Dihydrofolate + proton + Nicotinamide adenine dinucleotide phosphate - reduced <-> Nicotinamide adenine dinucleotide phosphate + 5,6,7,8-Tetrahydrofolate in the cytosol. Dihydrofolate Reductase (EC 1.5.1.3), encoded by ERR2230164.contigs.RAST.CDS.4082 or ERR2230164.contigs.RAST.CDS.4500. Rhea 15012; KEGG R00939; MetaNetX MNXR97401.
- ATP + L-glutamate + 5,6,7,8-Tetrahydrofolate -> ADP + proton + hydrogenphosphate + Tetrahydrofolyl-[Glu](2) in the cytosol. TetrahydrofolateL-glutamate gamma-ligase (ADP-forming) (EC 6.3.2.17), encoded by ERR2230164.contigs.RAST.CDS.5079 and ERR2230164.contigs.RAST.CDS.5079. MetaNetX MNXR82872.
- ATP + Formate + 5,6,7,8-Tetrahydrofolate -> 10-Formyltetrahydrofolate + ADP + hydrogenphosphate in the cytosol. Formate-Tetrahydrofolate Ligase (EC 6.3.2.17), encoded by ERR2230164.contigs.RAST.CDS.791. MetaNetX MNXR2319.
- 10-Formyltetrahydrofolate + ATP + 4 L-glutamate -> 10-formyltetrahydrofolate-[Glu](5) + ADP + 3 Water + proton + hydrogenphosphate in the cytosol. Folylpolyglutamate Synthetase (10Fthf) (EC 6.3.2.17), encoded by ERR2230164.contigs.RAST.CDS.5079 and ERR2230164.contigs.RAST.CDS.5079. MetaNetX MNXR81305.
- Water + 5,10-Methenyltetrahydrofolate <-> 10-Formyltetrahydrofolate + proton in the cytosol. Methenyltetrahydrofolate Cyclohydrolase (EC 3.5.4.9), encoded by ERR2230164.contigs.RAST.CDS.791 or (ERR2230164.contigs.RAST.CDS.5712 and ERR2230164.contigs.RAST.CDS.5712). Rhea 23703; KEGG R01655; MetaNetX MNXR101748.
- 2-Amino-4-hydroxy-6-hydroxymethyl-7,8-dihydropteridine diphosphate + 4-Aminobenzoate -> Dihydropteroate + Diphosphate in the cytosol. dihydropteroate synthase (EC 2.5.1.15), encoded by ERR2230164.contigs.RAST.CDS.1044. MetaNetX MNXR69004.
- 7,8-dihydroneopterin 3-triphosphate(4-) + 3 Water -> Dihydroneopterin + 2 proton + 3 hydrogenphosphate in the cytosol. alkaline phosphatase (Dihydroneopterin) (EC 3.1.3.1), encoded by ERR2230164.contigs.RAST.CDS.5543 or ERR2230164.contigs.RAST.CDS.5961. MetaNetX MNXR603.
- Dihydroneopterin -> 2-Amino-4-hydroxy-6-hydroxymethyl-7,8-dihydropteridine + glycolaldehyde in the cytosol. dihydroneopterin aldolase (EC 4.1.2.25), encoded by ERR2230164.contigs.RAST.CDS.1045. MetaNetX MNXR1567.
- 2-Amino-4-hydroxy-6-hydroxymethyl-7,8-dihydropteridine + ATP -> 2-Amino-4-hydroxy-6-hydroxymethyl-7,8-dihydropteridine diphosphate + AMP + proton in the cytosol. 2-amino-4-hydroxy-6-hydroxymethyldihydropteridine diphosphokinase (EC 2.7.6.3), encoded by ERR2230164.contigs.RAST.CDS.1046. MetaNetX MNXR55638.
- 5-formyltetrahydrofolate(2-) + ATP -> ADP + 5,10-Methenyltetrahydrofolate + hydrogenphosphate in the cytosol. 5-Formethyltetrahydrofolate Cyclo-Ligase (EC 6.3.3.2), encoded by ERR2230164.contigs.RAST.CDS.5626. Rhea 10491; KEGG R02301; MetaNetX MNXR99668.
- 5,10-Methylenetetrahydrofolate + Nicotinamide adenine dinucleotide phosphate <-> 5,10-Methenyltetrahydrofolate + Nicotinamide adenine dinucleotide phosphate - reduced in the cytosol. Methylenetetrahydrofolate Dehydrogenase (NADP) (EC 1.5.1.5), encoded by ERR2230164.contigs.RAST.CDS.5712 and ERR2230164.contigs.RAST.CDS.5712. Rhea 22815; KEGG R01220; MetaNetX MNXR101749.
- 5-Methyltetrahydrofolate + Nicotinamide adenine dinucleotide phosphate <-> 2 proton + 5,10-Methylenetetrahydrofolate + Nicotinamide adenine dinucleotide phosphate - reduced in the cytosol. methylenetetrahydrofolate reductase NADPH2 (EC 1.5.1.20), encoded by ERR2230164.contigs.RAST.CDS.5636. MetaNetX MNXR3645.
- GTP + Water -> Formamidopyrimidine nucleoside triphosphate in the cytosol. GTP 7, 8-8, 9-Dihydrolase (EC 3.5.4.16), encoded by ERR2230164.contigs.RAST.CDS.4712. MetaNetX MNXR2834.
- Formamidopyrimidine nucleoside triphosphate + Water -> 2,5-Diaminopyrimidine nucleoside triphosphate + Formate + proton in the cytosol. Formamidopyrimidine Nucleoside Triphosphate 7, 8-8, 9-Dihydrolase (EC 3.5.4.16), encoded by ERR2230164.contigs.RAST.CDS.4712. MetaNetX MNXR85297.
- 2,5-Diaminopyrimidine nucleoside triphosphate -> 2,5-Diamino-6-(5-triphosphoryl-3,4-trihydroxy-2-oxopentyl)- amino-4-oxopyrimidine in the cytosol. GTP 7, 8-8, 9-Dihydrolase (EC 3.5.4.16), encoded by ERR2230164.contigs.RAST.CDS.4712. MetaNetX MNXR74388.
- 7,8-dihydroneopterin 3-triphosphate(4-) + Water -> 2,5-Diamino-6-(5-triphosphoryl-3,4-trihydroxy-2-oxopentyl)- amino-4-oxopyrimidine in the cytosol. 2-Amino-4-Hydroxy-6- (Erythro-1, 2, 3-Trihydroxypropyl) Dihydropteridine Triphosphate 7, 8-8, 9-Dihydrolase (EC 3.5.4.16), encoded by ERR2230164.contigs.RAST.CDS.4712. MetaNetX MNXR74304.